EMBL GEMs Acidithiobacillus thiooxidans ATCC 19377: Glycine and Serine Metabolism
Organism: Acidithiobacillus thiooxidans ATCC 19377
9 reactions and 7 genes.
The model file names no subsystems; reactions are grouped by the subsystem or pathway that their identifiers have in BiGG, VMH, KEGG or MetaCyc, so a group may be only a fragment of its pathway.

reaction | equation | compartment | EC | gene rule | PMID
Alanine glyoxylate aminotransferase  irreversible | L-Alanine + Glyoxylate <=> Glycine + Pyruvate | cytosol | 2.6.1.44 | - | -
Glycine hydroxymethyltransferase, reversible | L-Serine + 5,6,7,8-Tetrahydrofolate <=> Glycine + H2O + 5,10-Methylenetetrahydrofolate | cytosol | 2.1.2.1 | WP_010641378.1 | -
Glycine C-acetyltransferase | Acetyl-CoA + Glycine <=> L-2-Amino-3-oxobutanoate + CoA | cytosol | 2.3.1.37 | WP_010638452.1 | -
D-serine dehydrogenase | NADP+ + D-Serine <=> 2-Aminomalonate semialdehyde + H+ + NADPH | cytosol | - | WP_010637850.1 | -
L-serine dehydrogenase | NADP+ + L-Serine <=> 2-Aminomalonate semialdehyde + H+ + NADPH | cytosol | 1.1.1.276 | WP_010637850.1 | -
Phosphoglycerate dehydrogenase | 3-Phospho-D-glycerate + NAD+ => 3-Phosphohydroxypyruvate + H+ + NADH | cytosol | 1.1.1.95 | - | -
Phosphoserine transaminase | 3-Phosphohydroxypyruvate + L-Glutamate => 2-Oxoglutarate + O-Phospho-L-serine | cytosol | 2.6.1.52 | WP_010638091.1 | -
Phosphoserine phosphatase (L-serine) | H2O + O-Phospho-L-serine => Phosphate + L-Serine | cytosol | 3.1.3.3 | WP_010639122.1 or WP_010641479.1 | -
L-serine deaminase | L-Serine => Ammonium + Pyruvate | cytosol | 4.3.1.19 | WP_010642263.1 | -